# Cytoskeleton organisation > microtubular network > microtubule Tubulin heterodimer formation > Augmin gamma-Tubulin Ring Complex recruiting complex > component AUG8

Organism: Glycine max
Source: MapMan bin assignment (PLAZA 5.0)

Genes assigned to this bin (4):
- LOC100794551 (AUGMIN subunit 8)
- LOC100802440 (AUGMIN subunit 8)
- LOC100796917 (AUGMIN subunit 8)
- LOC100791401 (AUGMIN subunit 8)

Identifier: 20.1.2.2.8
Parent bin: Cytoskeleton organisation > microtubular network > microtubule Tubulin heterodimer formation > Augmin gamma-Tubulin Ring Complex recruiting complex
